Dafachronic acid biosynthesis in Erpetoichthys calabaricus

Class: Steroid hormone biosynthesis. Proteins placed by automatic annotation (unreviewed entries).

Member: cholesterol 7-desaturase (EC 1.14.19.21). Genes: zgc:92275 (A0A8C4SIN5)
  cholesterol + NADPH + O2 + H(+) = 7-dehydrocholesterol + NADP(+) + 2 H2O [RHEA:45024]
  cholesterol + NADH + O2 + H(+) = 7-dehydrocholesterol + NAD(+) + 2 H2O [RHEA:51644]
